Organism: Mus musculus (translated from human by orthology)

Regulation collected from pathway and interaction resources:
- Myc (Myc proto-oncogene protein) activates [this gene product] [SPIKE; PMID 17093053]
- Ar (Androgen receptor) regulates transcription of [this gene product] [HTRIdb; PMID 20610535]
- Atf4 (Cyclic AMP-dependent transcription factor ATF-4) induces transcription of [this gene product] [SIGNOR; PMID 33384352]
- Foxp3 (Forkhead box protein P3) regulates transcription of [this gene product] [HTRIdb; PMID 20554955]

Target: Nars2
Identifier: Q8BGV0
Protein name: Asparaginyl-tRNA synthetase